Inositol phosphate metabolism - Armigeres subalbatus
KEGG pathway asua00562
Organism: Armigeres subalbatus (Eukaryotes > Animals > Insects > Diptera)
Projected from a reference pathway through KEGG orthologs, so not all of it need apply to this organism.
Class: Metabolism > Carbohydrate metabolism

## Inositol phosphate metabolism, PI=> PIP2 => Ins(1,4,5)P3 => Ins(1,3,4,5)P4 (module M00130, complete in this genome)
1) 1-Phosphatidyl-D-myo-inositol => 1-Phosphatidyl-1D-myo-inositol 4-phosphate. ATP + 1-Phosphatidyl-D-myo-inositol <=> ADP + 1-Phosphatidyl-1D-myo-inositol 4-phosphate (R03361, EC 2.7.1.67). Catalysed by phosphatidylinositol 4-kinase A: Pi4KIIIalpha (134219494); phosphatidylinositol 4-kinase type 2: Pi4KIIalpha (134224160); phosphatidylinositol 4-kinase B: fwd (134218010).
2) 1-Phosphatidyl-1D-myo-inositol 4-phosphate => 1-Phosphatidyl-D-myo-inositol 4,5-bisphosphate. ATP + 1-Phosphatidyl-1D-myo-inositol 4-phosphate <=> ADP + 1-Phosphatidyl-D-myo-inositol 4,5-bisphosphate (R03469, EC 2.7.1.68). Catalysed by 1-phosphatidylinositol-4-phosphate 5-kinase: PIP5K59B (134213259).
3) 1-Phosphatidyl-D-myo-inositol 4,5-bisphosphate => D-myo-Inositol 1,4,5-trisphosphate. 1-Phosphatidyl-D-myo-inositol 4,5-bisphosphate + H2O <=> D-myo-Inositol 1,4,5-trisphosphate + 1,2-Diacyl-sn-glycerol (R03435, EC 3.1.4.11). Catalysed by phosphatidylinositol phospholipase C, gamma-1: sl (134227555); phosphatidylinositol phospholipase C, beta: Plc21C (134213208), norpA (134222321); phosphatidylinositol phospholipase C, epsilon: 134224264.
4) D-myo-Inositol 1,4,5-trisphosphate => 1D-myo-Inositol 1,3,4,5-tetrakisphosphate. ATP + D-myo-Inositol 1,4,5-trisphosphate <=> ADP + 1D-myo-Inositol 1,3,4,5-tetrakisphosphate (R03433, EC 2.7.1.127). Catalysed by 1D-myo-inositol-triphosphate 3-kinase: IP3K1 (134212502), IP3K2 (134223167).

## Inositol phosphate metabolism, Ins(1,3,4,5)P4 => Ins(1,3,4)P3 => myo-inositol (module M00131, complete in this genome)
1) 1D-myo-Inositol 1,3,4,5-tetrakisphosphate => 1D-myo-Inositol 1,3,4-trisphosphate. 1D-myo-Inositol 1,3,4,5-tetrakisphosphate + H2O <=> 1D-myo-Inositol 1,3,4-trisphosphate + Orthophosphate (R03430, EC 3.1.3.56). Catalysed by inositol polyphosphate 5-phosphatase INPP5A: 134206283, 134206284; inositol polyphosphate 5-phosphatase INPP5J/K: 134226656.
2) 1D-myo-Inositol 1,3,4-trisphosphate => D-myo-Inositol 3,4-bisphosphate. 1D-myo-Inositol 1,3,4-trisphosphate + H2O <=> D-myo-Inositol 3,4-bisphosphate + Orthophosphate (R03427, EC 3.1.3.57). Catalysed by inositol polyphosphate 1-phosphatase: Ipp (134213913).
3) D-myo-Inositol 3,4-bisphosphate => 1D-myo-Inositol 3-phosphate. D-myo-Inositol 3,4-bisphosphate + H2O <=> 1D-myo-Inositol 3-phosphate + Orthophosphate (R04372, EC 3.1.3.66). Catalysed by inositol polyphosphate-4-phosphatase: 134206596.
4) 1D-myo-Inositol 3-phosphate => myo-Inositol. 1D-myo-Inositol 3-phosphate + H2O <=> myo-Inositol + Orthophosphate (R01187, EC 3.1.3.25). Catalysed by myo-inositol-1(or 4)-monophosphatase: 134215045, 134225803, 134225804.

## Inositol phosphate metabolism, Ins(1,3,4)P3 => phytate (module M00132, partly present)
1) 1D-myo-Inositol 1,3,4-trisphosphate => 1D-myo-Inositol 1,3,4,6-tetrakisphosphate. Reaction R03429. No gene is listed for this step.
2) 1D-myo-Inositol 1,3,4,6-tetrakisphosphate => 1D-myo-Inositol 1,3,4,5,6-pentakisphosphate. ATP + 1D-myo-Inositol 1,3,4,6-tetrakisphosphate <=> ADP + 1D-myo-Inositol 1,3,4,5,6-pentakisphosphate (R03478, EC 2.7.1.140). Catalysed by inositol-polyphosphate multikinase: Ipk2 (134223522).
3) 1D-myo-Inositol 1,3,4,5,6-pentakisphosphate => Phytic acid. Phytic acid + ADP <=> 1D-myo-Inositol 1,3,4,5,6-pentakisphosphate + ATP (R05202, EC 2.7.1.158). Catalysed by inositol-pentakisphosphate 2-kinase: Ipk1 (134212895).

## Further reactions
* 1-Phosphatidyl-D-myo-inositol => Inositol 1-phosphate. 1-Phosphatidyl-D-myo-inositol + H2O <=> Inositol 1-phosphate + 1,2-Diacyl-sn-glycerol (R03332, EC 3.1.4.11). Catalysed by phosphatidylinositol phospholipase C, gamma-1: sl; phosphatidylinositol phospholipase C, beta: Plc21C, norpA; phosphatidylinositol phospholipase C, epsilon: 134224264.
* Inositol 1-phosphate => myo-Inositol. Inositol 1-phosphate + H2O <=> myo-Inositol + Orthophosphate (R01185, EC 3.1.3.25). Catalysed by myo-inositol-1(or 4)-monophosphatase: 134215045, 134225803, 134225804.
* 3-Oxopropanoate => Acetyl-CoA. 3-Oxopropanoate + CoA + NAD+ <=> Acetyl-CoA + CO2 + NADH + H+ (R00705, EC 1.2.1.18, 1.2.1.27). Catalysed by malonate-semialdehyde dehydrogenase (acetylating) / methylmalonate-semialdehyde dehydrogenase: 134219096.
* 3-Oxopropanoate => Acetyl-CoA. 3-Oxopropanoate + CoA + NADP+ <=> Acetyl-CoA + CO2 + NADPH + H+ (R00706, EC 1.2.1.18). Catalysed by malonate-semialdehyde dehydrogenase (acetylating) / methylmalonate-semialdehyde dehydrogenase: 134219096.
* Glycerone phosphate => D-Glyceraldehyde 3-phosphate. D-Glyceraldehyde 3-phosphate <=> Glycerone phosphate (R01015, EC 5.3.1.1). Catalysed by triosephosphate isomerase (TIM): 134202772, 134227641.
* myo-Inositol => D-Glucuronate. myo-Inositol + Oxygen <=> D-Glucuronate + H2O (R01184, EC 1.13.99.1). Catalysed by inositol oxygenase: 134219968.
* myo-Inositol => 1-Phosphatidyl-D-myo-inositol. CDP-diacylglycerol + myo-Inositol <=> CMP + 1-Phosphatidyl-D-myo-inositol (R01802, EC 2.7.8.11). Catalysed by CDP-diacylglycerol--inositol 3-phosphatidyltransferase: 134203457, 134204587, 134227069.
* 1-Phosphatidyl-D-myo-inositol => 1-Phosphatidyl-1D-myo-inositol 3-phosphate. ATP + 1-Phosphatidyl-D-myo-inositol <=> ADP + 1-Phosphatidyl-1D-myo-inositol 3-phosphate (R03362, EC 2.7.1.137, 2.7.1.154). Catalysed by phosphatidylinositol 3-kinase: Pi3K59F (134227209); phosphatidylinositol-4-phosphate 3-kinase: Pi3K68D (134227339).
* 1-Phosphatidyl-1D-myo-inositol 3-phosphate => 1-Phosphatidyl-D-myo-inositol. 1-Phosphatidyl-1D-myo-inositol 3-phosphate + H2O <=> 1-Phosphatidyl-D-myo-inositol + Orthophosphate (R03363, EC 3.1.3.67). Catalysed by phosphatidylinositol-3,4,5-trisphosphate 3-phosphatase and dual-specificity protein phosphatase PTEN: 134212438.
* Phosphatidylinositol-3,4,5-trisphosphate => 1-Phosphatidyl-D-myo-inositol 4,5-bisphosphate. Phosphatidylinositol-3,4,5-trisphosphate + H2O <=> 1-Phosphatidyl-D-myo-inositol 4,5-bisphosphate + Orthophosphate (R04513, EC 3.1.3.67). Catalysed by phosphatidylinositol-3,4,5-trisphosphate 3-phosphatase and dual-specificity protein phosphatase PTEN: 134212438.
* 1-Phosphatidyl-D-myo-inositol 4,5-bisphosphate => 1-Phosphatidyl-1D-myo-inositol 4-phosphate. 1-Phosphatidyl-D-myo-inositol 4,5-bisphosphate + H2O <=> 1-Phosphatidyl-1D-myo-inositol 4-phosphate + Orthophosphate (R04404, EC 3.1.3.36). Catalysed by inositol polyphosphate 5-phosphatase INPP5B/F: Ocrl (134224601); inositol polyphosphate 5-phosphatase INPP5E: INPP5E (134211523); synaptojanin: Synj (134220959).
* 1-Phosphatidyl-1D-myo-inositol 4-phosphate => 1-Phosphatidyl-1D-myo-inositol 3,4-bisphosphate. ATP + 1-Phosphatidyl-1D-myo-inositol 4-phosphate <=> ADP + 1-Phosphatidyl-1D-myo-inositol 3,4-bisphosphate (R05795, EC 2.7.1.154). Catalysed by phosphatidylinositol-4-phosphate 3-kinase: Pi3K68D.
* 1-Phosphatidyl-1D-myo-inositol 3,4-bisphosphate => 1-Phosphatidyl-1D-myo-inositol 3-phosphate. 1-Phosphatidyl-1D-myo-inositol 3,4-bisphosphate + H2O <=> 1-Phosphatidyl-1D-myo-inositol 3-phosphate + Orthophosphate (R07299, EC 3.1.3.66). Catalysed by inositol polyphosphate-4-phosphatase: 134206596.
* 1-Phosphatidyl-1D-myo-inositol 3-phosphate => 1-Phosphatidyl-1D-myo-inositol 3,5-bisphosphate. ATP + 1-Phosphatidyl-1D-myo-inositol 3-phosphate <=> ADP + 1-Phosphatidyl-1D-myo-inositol 3,5-bisphosphate (R05802, EC 2.7.1.150). Catalysed by 1-phosphatidylinositol-3-phosphate 5-kinase: fab1 (134211723).
* 1-Phosphatidyl-1D-myo-inositol 3,5-bisphosphate => 1-Phosphatidyl-1D-myo-inositol 5-phosphate. 1-Phosphatidyl-1D-myo-inositol 3,5-bisphosphate + H2O <=> 1-Phosphatidyl-1D-myo-inositol 5-phosphate + Orthophosphate (R10928, EC 3.1.3.95). Catalysed by myotubularin-related protein 1/2: mtm (134212945); myotubularin-related protein 3/4: 134220025; myotubularin-related protein 6/7/8: Mtmr6 (134211579); myotubularin-related protein 14: 134212483.
* 1-Phosphatidyl-D-myo-inositol 4,5-bisphosphate => Phosphatidylinositol-3,4,5-trisphosphate. ATP + 1-Phosphatidyl-D-myo-inositol 4,5-bisphosphate <=> ADP + Phosphatidylinositol-3,4,5-trisphosphate (R04545, EC 2.7.1.153). Catalysed by phosphatidylinositol-4,5-bisphosphate 3-kinase catalytic subunit alpha/beta/delta: Pi3K92E (134205671).
* Phosphatidylinositol-3,4,5-trisphosphate => 1-Phosphatidyl-1D-myo-inositol 3,4-bisphosphate. Phosphatidylinositol-3,4,5-trisphosphate + H2O <=> 1-Phosphatidyl-1D-myo-inositol 3,4-bisphosphate + Orthophosphate (R09827, EC 3.1.3.36). Catalysed by inositol polyphosphate 5-phosphatase INPP5B/F: Ocrl; inositol polyphosphate 5-phosphatase INPP5E: INPP5E; synaptojanin: Synj.
* 1-Phosphatidyl-1D-myo-inositol 3,5-bisphosphate => 1-Phosphatidyl-1D-myo-inositol 3-phosphate. 1-Phosphatidyl-1D-myo-inositol 3,5-bisphosphate + H2O <=> 1-Phosphatidyl-1D-myo-inositol 3-phosphate + Orthophosphate (R12124, EC 3.1.3.-). Catalysed by phosphatidylinositol 3,5-bisphosphate 5-phosphatase: 134203614, 134219339.
* 1-Phosphatidyl-1D-myo-inositol 4-phosphate => 1-Phosphatidyl-D-myo-inositol. 1-Phosphatidyl-1D-myo-inositol 4-phosphate + H2O <=> 1-Phosphatidyl-D-myo-inositol + Orthophosphate (R11680, EC 3.1.3.-). Catalysed by phosphatidylinositol 4-phosphatase: Sac1 (134217515); phosphatidylinositol 4-phosphatase: sp3 (134205389).
* D-myo-Inositol 1,4,5-trisphosphate => 1D-myo-Inositol 1,4-bisphosphate. D-myo-Inositol 1,4,5-trisphosphate + H2O <=> 1D-myo-Inositol 1,4-bisphosphate + Orthophosphate (R03394, EC 3.1.3.56). Catalysed by inositol polyphosphate 5-phosphatase INPP5A: 134206283, 134206284; inositol polyphosphate 5-phosphatase INPP5J/K: 134226656.
* 1D-myo-Inositol 1,4-bisphosphate => myo-Inositol 4-phosphate. 1D-myo-Inositol 1,4-bisphosphate + H2O <=> myo-Inositol 4-phosphate + Orthophosphate (R03393, EC 3.1.3.57). Catalysed by inositol polyphosphate 1-phosphatase: Ipp.
* myo-Inositol 4-phosphate => myo-Inositol. myo-Inositol 4-phosphate + H2O <=> myo-Inositol + Orthophosphate (R01186, EC 3.1.3.25). Catalysed by myo-inositol-1(or 4)-monophosphatase: 134215045, 134225803, 134225804.
* D-myo-Inositol 1,4,5-trisphosphate => 1D-myo-Inositol 1,4,5,6-tetrakisphosphate. ATP + D-myo-Inositol 1,4,5-trisphosphate <=> ADP + 1D-myo-Inositol 1,4,5,6-tetrakisphosphate (R05800, EC 2.7.1.151). Catalysed by inositol-polyphosphate multikinase: Ipk2.
* 1D-myo-Inositol 1,4,5,6-tetrakisphosphate => 1D-myo-Inositol 1,3,4,5,6-pentakisphosphate. ATP + 1D-myo-Inositol 1,4,5,6-tetrakisphosphate <=> ADP + 1D-myo-Inositol 1,3,4,5,6-pentakisphosphate (R05801, EC 2.7.1.151). Catalysed by inositol-polyphosphate multikinase: Ipk2.
* 1D-myo-Inositol 1,3,4,5-tetrakisphosphate => D-myo-Inositol 1,4,5-trisphosphate. 1D-myo-Inositol 1,3,4,5-tetrakisphosphate + H2O <=> D-myo-Inositol 1,4,5-trisphosphate + Orthophosphate (R03434, EC 3.1.3.62). Catalysed by multiple inositol-polyphosphate phosphatase / 2,3-bisphosphoglycerate 3-phosphatase: 134214848, 134214851, Mipp2 (134225920).
* Phytic acid => 1-Diphosinositol pentakisphosphate. ATP + Phytic acid <=> ADP + 1-Diphosinositol pentakisphosphate (R05799, EC 2.7.4.24). Catalysed by inositol-hexakisphosphate/diphosphoinositol-pentakisphosphate 1-kinase: l(1)G0196 (134205888).
* 1-Diphosinositol pentakisphosphate => 1D-myo-Inositol 1,5-bis(diphosphate) 2,3,4,6-tetrakisphosphate. ATP + 1-Diphosinositol pentakisphosphate <=> ADP + 1D-myo-Inositol 1,5-bis(diphosphate) 2,3,4,6-tetrakisphosphate (R10548, EC 2.7.4.21). Catalysed by inositol-hexakisphosphate 5-kinase: Ip6k (134223192).
* Phytic acid => 5-PP-InsP5. ATP + Phytic acid <=> ADP + 5-PP-InsP5 (R09087, EC 2.7.4.21). Catalysed by inositol-hexakisphosphate 5-kinase: Ip6k.
* 5-PP-InsP5 => 1D-myo-Inositol 1,5-bis(diphosphate) 2,3,4,6-tetrakisphosphate. ATP + 5-PP-InsP5 <=> ADP + 1D-myo-Inositol 1,5-bis(diphosphate) 2,3,4,6-tetrakisphosphate (R08964, EC 2.7.4.24). Catalysed by inositol-hexakisphosphate/diphosphoinositol-pentakisphosphate 1-kinase: l(1)G0196.
* D-Glucose 6-phosphate <=> 1D-myo-Inositol 3-phosphate (R07324, EC 5.5.1.4). Catalysed by myo-inositol-1-phosphate synthase: Inos (134223587).

## Modules complete in this genome
* Inositol phosphate metabolism, PI=> PIP2 => Ins(1,4,5)P3 => Ins(1,3,4,5)P4 (M00130)
* Inositol phosphate metabolism, Ins(1,3,4,5)P4 => Ins(1,3,4)P3 => myo-inositol (M00131)
